Polypeptide chain elongation in Paenibacillus donghaensis

Class: Protein biosynthesis. Proteins placed by automatic annotation (unreviewed entries).

Other members. Genes: efp (B9T62_21455, A0A2Z2KIL9)
